# Lipoic acid metabolism - Mucinivorans hirudinis
KEGG pathway rbc00785
Organism: Mucinivorans hirudinis (Prokaryotes > Bacteria > Bacteroidota > Mucinivorans)
Genes are placed on KEGG's reference pathway by orthology. The organism may not use every step.
Class: Metabolism > Metabolism of cofactors and vitamins

[Lipoic acid biosynthesis, plants and bacteria, octanoyl-ACP => dihydrolipoyl-E2/H (module M00881, complete in this genome)]
1. Octanoyl-[acp] => [Lipoyl-carrier protein E2]-N6-octanoyl-L-lysine. Octanoyl-[acp] + Lipoyl-carrier protein E2 <=> [Lipoyl-carrier protein E2]-N6-octanoyl-L-lysine + Acyl-carrier protein (R12427, EC 2.3.1.181). Catalysed by lipoyl(octanoyl) transferase: BN938_2387.
2. [Lipoyl-carrier protein E2]-N6-octanoyl-L-lysine => Enzyme N6-(dihydrolipoyl)lysine. [Lipoyl-carrier protein E2]-N6-octanoyl-L-lysine + [Fe-S] cluster scaffold protein carrying a [4Fe-4S]2+ cluster + 2 S-Adenosyl-L-methionine + 2 Reduced [2Fe-2S] ferredoxin + 8 H+ <=> Enzyme N6-(dihydrolipoyl)lysine + [Fe-S] cluster scaffold protein + 2 Hydrogen sulfide + 4 Fe2+ + 2 L-Methionine + 2 5'-Deoxyadenosine + 2 Oxidized [2Fe-2S] ferredoxin (R12423, EC 2.8.1.8). Catalysed by lipoyl synthase: BN938_2386.
3. From the substrate of step 1: Octanoyl-[acp] => [Glycine cleavage system H]-N6-octanoyl-L-lysine. Octanoyl-[acp] + Glycine cleavage system H <=> [Glycine cleavage system H]-N6-octanoyl-L-lysine + Acyl-carrier protein (R12428, EC 2.3.1.181). Catalysed by lipoyl(octanoyl) transferase: BN938_2387.
4. [Glycine cleavage system H]-N6-octanoyl-L-lysine => Dihydrolipoylprotein. [Glycine cleavage system H]-N6-octanoyl-L-lysine + [Fe-S] cluster scaffold protein carrying a [4Fe-4S]2+ cluster + 2 S-Adenosyl-L-methionine + 2 Reduced [2Fe-2S] ferredoxin + 8 H+ <=> Dihydrolipoylprotein + [Fe-S] cluster scaffold protein + 2 Hydrogen sulfide + 4 Fe2+ + 2 L-Methionine + 2 5'-Deoxyadenosine + 2 Oxidized [2Fe-2S] ferredoxin (R12424, EC 2.8.1.8). Catalysed by lipoyl synthase: BN938_2386.

[Glycine cleavage system (module M00621, complete in this genome)]
1. Glycine + Lipoylprotein <=> [Protein]-S8-aminomethyldihydrolipoyllysine + CO2 (R03425, EC 1.4.4.2). Catalysed by glycine cleavage system P protein (glycine dehydrogenase): BN938_2747.
2. [Protein]-S8-aminomethyldihydrolipoyllysine + Tetrahydrofolate <=> Dihydrolipoylprotein + 5,10-Methylenetetrahydrofolate + Ammonia (R04125, EC 2.1.2.10). Catalysed by glycine cleavage system T protein (aminomethyltransferase): BN938_0961.
3. Dihydrolipoylprotein <=> Lipoylprotein. Dihydrolipoylprotein + NAD+ <=> Lipoylprotein + NADH + H+ (R03815, EC 1.8.1.4). Catalysed by dihydrolipoyl dehydrogenase: BN938_0188.
4. From the substrate of step 2: Glycine + Tetrahydrofolate => Ammonia + 5,10-Methylenetetrahydrofolate. Glycine + Tetrahydrofolate + NAD+ <=> 5,10-Methylenetetrahydrofolate + Ammonia + CO2 + NADH + H+ (R01221, EC 1.4.1.27). Catalysed by glycine cleavage system P protein (glycine dehydrogenase): BN938_2747; dihydrolipoyl dehydrogenase: BN938_0188; glycine cleavage system T protein (aminomethyltransferase): BN938_0961; glycine cleavage system H protein: BN938_0921.

[Further reactions]
  Enzyme N6-(dihydrolipoyl)lysine <=> Enzyme N6-(lipoyl)lysine. Enzyme N6-(dihydrolipoyl)lysine + NAD+ <=> Enzyme N6-(lipoyl)lysine + NADH + H+ (R07618, EC 1.8.1.4). Catalysed by dihydrolipoyl dehydrogenase: BN938_0188.

[Modules complete in this genome]
  Glycine cleavage system (M00621)
  Pyruvate oxidation, pyruvate => acetyl-CoA (M00307)
  Lipoic acid biosynthesis, plants and bacteria, octanoyl-ACP => dihydrolipoyl-E2/H (M00881)
